phaeogem Pleurocladia lacustris: Reactions with no subsystem (part 2 of 11)
Organism: Pleurocladia lacustris
1102 reactions and 3205 genes.

reaction | equation | compartment | EC | gene rule | PMID
RXN-20927 | a 2'-deoxyribonucleoside 5'-triphosphate + a deoxyribonucleic acid → a deoxyribonucleic acid + 2 phosphate | cytosol | - | (P_lacustris_contig1217_1630_1) or (P_lacustris_contig397_9925_1) or (P_lacustris_contig820_14763_1) or (P_lacustris_contig44_10543_1) or (P_lacustris_contig860_15105_1) or (P_lacustris_contig461_10837_1) or (P_lacustris_contig128_2017_1) or (P_lacustris_contig98_16110_1) or (P_lacustris_contig549_11912_1) or (P_lacustris_contig672_13339_1) or (P_lacustris_contig1706_4462_1) or (P_lacustris_contig1225_1680_1 and P_lacustris_contig2127_6256_1) or (P_lacustris_contig517_11552_1) or (P_lacustris_contig31_8671_1) or (P_lacustris_contig496_11262_1) or (P_lacustris_contig167_4244_1) or (P_lacustris_contig126_1880_1) or (P_lacustris_contig148_3258_1) or (P_lacustris_contig161_3959_1) or (P_lacustris_contig268_7989_1) or (P_lacustris_contig44_10544_1) or (P_lacustris_contig560_12055_1) or (P_lacustris_contig801_14614_1) or (P_lacustris_contig1321_2299_1) or (P_lacustris_contig189_5217_1) or (P_lacustris_contig1217_1629_1) or (P_lacustris_contig228_6791_1) or (P_lacustris_contig682_13434_1) or (P_lacustris_contig57_12162_1) or (P_lacustris_contig787_14453_1) or (P_lacustris_contig167_4243_1) or (P_lacustris_contig637_12925_1) or (P_lacustris_contig996_16245_1) or (P_lacustris_contig1225_1680_1) or (P_lacustris_contig672_13332_1) or (P_lacustris_contig1880_5176_1) or (P_lacustris_contig20_5729_1) or (P_lacustris_contig1536_3572_1) or (P_lacustris_contig97_16031_1) or (P_lacustris_contig392_9875_1) or (P_lacustris_contig31_8672_1) or (P_lacustris_contig2127_6256_1) or (P_lacustris_contig667_13262_1) or (P_lacustris_contig476_11031_1) or (P_lacustris_contig58_12254_1 and P_lacustris_contig58_12253_1) or (P_lacustris_contig1217_1629_1 and P_lacustris_contig1217_1630_1 and P_lacustris_contig1706_4462_1) or (P_lacustris_contig820_14764_1) or (P_lacustris_contig44_10544_1 and P_lacustris_contig44_10543_1) or (P_lacustris_contig45_10680_1) or (P_lacustris_contig830_14856_1 and P_lacustris_contig830_14857_1) or (P_lacustris_contig970_16038_1) or (P_lacustris_contig1713_4500_1) or (P_lacustris_contig712_13749_1) or (P_lacustris_contig1092_761_1) or (P_lacustris_contig65_13090_1) or (P_lacustris_contig199_5644_1) or (P_lacustris_contig58_12253_1) or (P_lacustris_contig58_12254_1) or (P_lacustris_contig103_346_1) or (P_lacustris_contig705_13672_1) or (P_lacustris_contig787_14454_1) or (P_lacustris_contig167_4243_1 and P_lacustris_contig167_4244_1) or (P_lacustris_contig820_14763_1 and P_lacustris_contig820_14764_1) or (P_lacustris_contig31_8671_1 and P_lacustris_contig31_8672_1) or (P_lacustris_contig890_15378_1) or (P_lacustris_contig452_10713_1 and P_lacustris_contig1331_2358_1) or (P_lacustris_contig787_14453_1 and P_lacustris_contig787_14454_1) or (P_lacustris_contig573_12195_1) or (P_lacustris_contig2508_7550_1) or (P_lacustris_contig302_8583_1) or (P_lacustris_contig1331_2358_1) | -
RXN0-4961 | a deoxyribonucleic acid + H2O → a 2'-deoxyribonucleoside 5'-monophosphate | cytosol | - | (P_lacustris_contig128_2017_1) or (P_lacustris_contig1321_2299_1) or (P_lacustris_contig58_12254_1 and P_lacustris_contig58_12253_1) | -
DNA joinase | a 5'-phospho-[DNA] + a [DNA]-3'-hydroxyl + NAD+ → a deoxyribonucleic acid + AMP + β-nicotinamide D-ribonucleotide + H+ | cytosol | - | (P_lacustris_contig1529_3534_1) or (P_lacustris_contig526_11654_1) or (P_lacustris_contig452_10714_1) or (P_lacustris_contig979_16102_1) or (P_lacustris_contig46_10819_1) or (P_lacustris_contig1948_5459_1) | -
RXN-15712 | a [DNA]-3'-hydroxyl + a 5'-phospho-[DNA] + ADP → a deoxyribonucleic acid + AMP + phosphate | cytosol | - | (P_lacustris_contig526_11654_1) or (P_lacustris_contig452_10714_1) or (P_lacustris_contig1529_3534_1) or (P_lacustris_contig1948_5459_1) | -
RXN-15713 | a [DNA]-3'-hydroxyl + a 5'-phospho-[DNA] + GTP → a deoxyribonucleic acid + GMP + diphosphate | cytosol | - | (P_lacustris_contig1529_3534_1) or (P_lacustris_contig526_11654_1) or (P_lacustris_contig452_10714_1) or (P_lacustris_contig1948_5459_1) | -
dihydropyrimidine dehydrogenase (NAD+) | 5,6-dihydrouracil + NAD+ ⇌ uracil + NADH + H+ | cytosol | - | P_lacustris_contig401_10040_1 | -
RXN-18739 | 1-methyl-dAMP + 2-oxoglutarate + dioxygen → dAMP + formaldehyde + succinate + CO2 | cytosol | - | (P_lacustris_contig2306_6911_1) or (P_lacustris_contig490_11206_1) or (P_lacustris_contig1480_3272_1) or (P_lacustris_contig1021_299_1) or (P_lacustris_contig2025_5873_1) or (P_lacustris_contig190_5270_1) or (P_lacustris_contig690_13510_1 and P_lacustris_contig690_13509_1 and P_lacustris_contig459_10784_1 and P_lacustris_contig459_10782_1 and P_lacustris_contig690_13511_1) | -
RXN-20594 | a [histone H3] N6,N6,N6-trimethyl-L-lysine-4 + 3 2-oxoglutarate + 3 dioxygen → a [histone H3]-L-lysine-4 + 3 succinate + 3 formaldehyde + 3 CO2 | cytosol | - | P_lacustris_contig645_13019_1 and P_lacustris_contig645_13018_1 | -
RXN-20616 | 3 S-adenosyl-L-methionine + a [histone H3]-L-lysine-4 → 3 S-adenosyl-L-homocysteine + 3 H+ + a [histone H3] N6,N6,N6-trimethyl-L-lysine-4 | cytosol | - | (P_lacustris_contig1782_4788_1) or (P_lacustris_contig1179_1350_1) or (P_lacustris_contig842_14959_1) or (P_lacustris_contig741_14041_1) or (P_lacustris_contig337_9085_1) or (P_lacustris_contig675_13359_1) or (P_lacustris_contig483_11117_1) or (P_lacustris_contig824_14792_1) or (P_lacustris_contig720_13835_1) or (P_lacustris_contig2304_6905_1) or (P_lacustris_contig251_7553_1) or (P_lacustris_contig1024_311_1) or (P_lacustris_contig33_8987_1) or (P_lacustris_contig991_16206_1) or (P_lacustris_contig9_15471_1) or (P_lacustris_contig336_9072_1) or (P_lacustris_contig927_15695_1) or (P_lacustris_contig1024_312_1) or (P_lacustris_contig991_16205_1) or (P_lacustris_contig32_8833_1) or (P_lacustris_contig513_11516_1) or (P_lacustris_contig2070_6033_1) or (P_lacustris_contig186_5111_1) or (P_lacustris_contig1040_425_1) or (P_lacustris_contig142_2928_1 and P_lacustris_contig142_2927_1) or (P_lacustris_contig4_9974_1) or (P_lacustris_contig445_10614_1) or (P_lacustris_contig1302_2195_1) or (P_lacustris_contig951_15902_1) or (P_lacustris_contig757_14172_1) or (P_lacustris_contig104_422_1) or (P_lacustris_contig1489_3295_1) or (P_lacustris_contig295_8448_1) or (P_lacustris_contig209_6080_1) or (P_lacustris_contig339_9111_1) or (P_lacustris_contig154_3587_1) or (P_lacustris_contig847_14986_1) or (P_lacustris_contig1017_248_1) or (P_lacustris_contig1324_2310_1) or (P_lacustris_contig728_13892_1) or (P_lacustris_contig498_11280_1) or (P_lacustris_contig104_423_1) or (P_lacustris_contig1562_3706_1) or (P_lacustris_contig583_12318_1) or (P_lacustris_contig1246_1788_1 and P_lacustris_contig278_8160_1) or (P_lacustris_contig1497_3343_1) or (P_lacustris_contig154_3587_1 and P_lacustris_contig847_14986_1) or (P_lacustris_contig720_13834_1) or (P_lacustris_contig1116_954_1) or (P_lacustris_contig446_10622_1) or (P_lacustris_contig314_8753_1) or (P_lacustris_contig251_7552_1) or (P_lacustris_contig155_3641_1) or (P_lacustris_contig1489_3294_1 and P_lacustris_contig1489_3295_1) or (P_lacustris_contig994_16226_1) or (P_lacustris_contig1311_2247_1) or (P_lacustris_contig224_6644_1 and P_lacustris_contig224_6645_1) or (P_lacustris_contig1257_1856_1) or (P_lacustris_contig1563_3708_1) or (P_lacustris_contig1479_3256_1) or (P_lacustris_contig483_11117_1 and P_lacustris_contig675_13359_1) or (P_lacustris_contig2614_7860_1) or (P_lacustris_contig251_7552_1 and P_lacustris_contig2304_6905_1) or (P_lacustris_contig224_6648_1) | -
RXN-21233 | an N1-methyladenine in RNA + 2-oxoglutarate + dioxygen → an adenine in RNA + CO2 + formaldehyde + succinate | cytosol | - | P_lacustris_contig1021_299_1 | -
RXN-21235 | an N3-methylcytosine in RNA + 2-oxoglutarate + dioxygen → a cytosine in RNA + CO2 + formaldehyde + succinate + H+ | cytosol | - | P_lacustris_contig1021_299_1 | -
RXN-21858 | L-kynurenine + 2-oxoglutarate → kynurenate + L-glutamate + H2O + H+ | cytosol | - | (P_lacustris_contig15_3366_1) or (P_lacustris_contig134_2388_1) | -
L-glutamate:tRNAGlx ligase (AMP-forming) | L-glutamate + a tRNAGlx + ATP → an L-glutamyl-[tRNAGlx] + diphosphate + AMP | cytosol | - | P_lacustris_contig653_13127_1 | -
RXN-20406 | L-glutamate + L-alanine + ATP → γ-L-glutamyl-D-alanine + ADP + phosphate + H+ | cytosol | - | (P_lacustris_contig1876_5163_1) or (P_lacustris_contig168_4312_1) or (P_lacustris_contig1876_5163_1 and P_lacustris_contig168_4312_1) | -
glutamate formimidoyltransferase | a (6S)-5-formyltetrahydrofolate + L-glutamate → N-formyl-L-glutamate + a tetrahydrofolate + H+ | cytosol | - | P_lacustris_contig27_8027_1 | -
RXN-6341 | a (6S)-5-formyltetrahydrofolate + ATP + L-glutamate → a (6S)-5-formyltetrahydrofolate + ADP + phosphate | cytosol | - | (P_lacustris_contig1182_1389_1) or (P_lacustris_contig105_474_1) or (P_lacustris_contig746_14073_1) or (P_lacustris_contig977_16081_1 and P_lacustris_contig977_16082_1) or (P_lacustris_contig281_8227_1) or (P_lacustris_contig977_16081_1) or (P_lacustris_contig12_1494_1) or (P_lacustris_contig977_16082_1) or (P_lacustris_contig12_1494_1 and P_lacustris_contig384_9757_1) | -
RXN-21859 | 3-hydroxy-L-kynurenine + 2-oxoglutarate → H2O + xanthurenate + L-glutamate | cytosol | - | (P_lacustris_contig15_3366_1) or (P_lacustris_contig134_2388_1) | -
RXN0-7090 | a [50S ribosomal subunit protein L16]-L-arginine81 + 2-oxoglutarate + dioxygen → succinate + CO2 + a [50S ribosomal subunit protein L16]-(3R)-3-hydroxy-L-arginine81 | cytosol | - | P_lacustris_contig993_16222_1 | -
RXN0-7280 | 1-methyl-dATP + 2-oxoglutarate + dioxygen → dATP + formaldehyde + succinate + CO2 | cytosol | - | (P_lacustris_contig2025_5873_1) or (P_lacustris_contig2306_6911_1) or (P_lacustris_contig490_11206_1) or (P_lacustris_contig1021_299_1) or (P_lacustris_contig1480_3272_1) or (P_lacustris_contig190_5270_1) or (P_lacustris_contig690_13510_1 and P_lacustris_contig690_13509_1 and P_lacustris_contig459_10784_1 and P_lacustris_contig459_10782_1 and P_lacustris_contig690_13511_1) | -
RXN-14195 | dATP + 2 H2O → 2 phosphate + 2 H+ + dAMP | cytosol | - | P_lacustris_contig676_13365_1 | -
RXN-14290 | dATP + 2 hydroxyl radical → 2-hydroxy-dATP + H2O | cytosol | - | - | -
(2'-deoxy) ribonucleoside 5'-triphosphate pyrophosphohydrolase | 2-hydroxy-dATP + H2O → 2-hydroxy-dAMP + diphosphate + H+ | cytosol | - | P_lacustris_contig541_11839_1 | -
RXN0-984 | N1-methyladenine + dioxygen + 2-oxoglutarate → adenine + CO2 + formaldehyde + succinate | cytosol | - | (P_lacustris_contig1480_3272_1) or (P_lacustris_contig490_11206_1) or (P_lacustris_contig2306_6911_1) or (P_lacustris_contig1021_299_1) or (P_lacustris_contig190_5270_1) or (P_lacustris_contig690_13510_1 and P_lacustris_contig690_13509_1 and P_lacustris_contig459_10784_1 and P_lacustris_contig459_10782_1 and P_lacustris_contig690_13511_1) or (P_lacustris_contig2025_5873_1) | -
RXN-15139 | adenine + 2 hydroxyl radical → isoguanine + H2O | cytosol | - | - | -
RXN0-986 | an N1-ethyladenine in DNA + 2-oxoglutarate + dioxygen → an adenine in DNA + acetaldehyde + succinate + CO2 | cytosol | - | (P_lacustris_contig1480_3272_1) or (P_lacustris_contig490_11206_1) or (P_lacustris_contig190_5270_1) or (P_lacustris_contig1021_299_1) or (P_lacustris_contig2306_6911_1) or (P_lacustris_contig690_13510_1 and P_lacustris_contig690_13509_1 and P_lacustris_contig459_10784_1 and P_lacustris_contig459_10782_1 and P_lacustris_contig690_13511_1) or (P_lacustris_contig2025_5873_1) | -
Thymine,2-oxoglutarate:oxygen oxidoreductase (7-hydroxylating) | thymine + 2-oxoglutarate + dioxygen → 5-hydroxymethyluracil + succinate + CO2 | cytosol | - | (P_lacustris_contig41_10143_1) or (P_lacustris_contig41_10144_1) | -
cholesterol 25-hydroxylase | cholesterol + a reduced two electron carrier + dioxygen → 25-hydroxycholesterol + an oxidized electron carrier + H2O | cytosol | - | P_lacustris_contig473_10991_1 | -
(25R)-3alpha,7alpha,12alpha-trihydroxy-5beta-cholestan-26-oyl-CoA:acceptor 24-oxidoreductase (24R-hydroxylating) | (25R)-3α,7α,12α-trihydroxy-5β-cholestanoyl-CoA + H2O + an oxidized electron carrier ⇌ (24R,25R)-3α,7α,12α,24-tetrahydroxy-5β-cholestanoyl CoA + a reduced two electron carrier | cytosol | - | (P_lacustris_contig79_14482_1) or (P_lacustris_contig1923_5381_1) | -
(13,14)-all-trans-retinol saturase | a reduced two electron carrier + all-trans-retinol → all-trans-13,14-dihydroretinol + an oxidized electron carrier | cytosol | - | P_lacustris_contig4_9996_1 | -
CBOR | an oxidized electron carrier + β-D-cellobiose ⇌ a reduced two electron carrier + cellobiono-1,5-lactone | cytosol | - | P_lacustris_contig261_7852_1 | -
NADPH dehydrogenase | NADPH + an oxidized electron carrier + H+ ⇌ NADP+ + a reduced two electron carrier | cytosol | - | (P_lacustris_contig1414_2892_1) or (P_lacustris_contig315_8763_1) or (P_lacustris_contig217_6389_1) or (P_lacustris_contig1_24_1) | -
RXN-14531 | 2 S-adenosyl-L-methionine + an N6-L-threonylcarbamoyladenine37 in tRNA + a sulfurated + a reduced two electron carrier → 5'-deoxyadenosine + a 2-methylsulfanyl-N6-L-threonylcarbamoyladenine37 in tRNA + S-adenosyl-L-homocysteine + an unsulfurated + L-methionine + an oxidized electron carrier + 2 H+ | cytosol | - | P_lacustris_contig254_7651_1 | -
15-cis-phytoene:acceptor oxidoreductase (3,4-didehydrolycopene-forming) | 15-cis-phytoene + 5 an oxidized electron carrier → all-trans-3,4-didehydrolycopene + 5 a reduced two electron carrier | cytosol | - | P_lacustris_contig1929_5393_1 | -
RXN-16820 | ATP + a reduced two electron carrier + a uridine34 in tRNA + a [protein]-S-sulfanyl-L-cysteine → a 2-thiouridine34 in tRNA + a [protein]-L-cysteine + AMP + diphosphate + an oxidized electron carrier + H+ | cytosol | - | P_lacustris_contig81_14674_1 | -
RXN-18993 | 4,4'-diapolycopene-4-al + H2O + an oxidized electron carrier → 4,4'-diapolycopene-4-oate + a reduced two electron carrier + H+ | cytosol | - | P_lacustris_contig1344_2431_1 and P_lacustris_contig1344_2430_1 | -
RXN-20037 | L-cysteine + a carboxy-adenylated-[ThiS sulfur-carrier protein] + a reduced two electron carrier → L-alanine + a thiocarboxylated-[ThiS sulfur-carrier protein] + AMP + an oxidized electron carrier + 2 H+ | cytosol | - | (P_lacustris_contig307_8634_1) or (P_lacustris_contig1366_2589_1) or (P_lacustris_contig875_15239_1) or (P_lacustris_contig397_9928_1) or (P_lacustris_contig397_9929_1) or (P_lacustris_contig911_15578_1) | -
Mo-molybdopterin cofactor sulfurase | MoO2-molybdopterin cofactor + L-cysteine + a reduced two electron carrier → Mo(O)(S)-molybdopterin cofactor + L-alanine + H2O + an oxidized electron carrier | cytosol | - | (P_lacustris_contig654_13145_1) or (P_lacustris_contig59_12385_1) or (P_lacustris_contig1235_1727_1) | -
catalase-peroxidase | a reduced two electron carrier + hydrogen peroxide → an oxidized electron carrier + 2 H2O | cytosol | - | (P_lacustris_contig1911_5333_1) or (P_lacustris_contig361_9468_1) or (P_lacustris_contig856_15059_1) or (P_lacustris_contig856_15058_1) or (P_lacustris_contig856_15058_1 and P_lacustris_contig1911_5333_1) | -
selenate reductase | selenate + a reduced two electron carrier → selenite + H2O + an oxidized electron carrier | cytosol | - | (P_lacustris_contig1053_497_1) or (P_lacustris_contig1182_1388_1) | -
RXN0-5063 | 2 S-adenosyl-L-methionine + N6-(3-methylbut-2-en-1-yl)-adenosine37 in tRNA + a sulfurated + a reduced two electron carrier → 2-(methylsulfanyl)-N6-prenyladenosine37 in tRNA + S-adenosyl-L-homocysteine + an unsulfurated + 5'-deoxyadenosine + L-methionine + an oxidized electron carrier + 2 H+ | cytosol | - | P_lacustris_contig254_7650_1 | -
L-methionine S-oxide reductase (H2O2) | L-methionine + hydrogen peroxide → L-methionine S-oxide + H2O | cytosol | - | - | -
RXN0-6948 | L-methionine + acetyl-CoA → N-acetyl-L-methionine + CoA + H+ | cytosol | - | (P_lacustris_contig975_16070_1) or (P_lacustris_contig1119_965_1) or (P_lacustris_contig863_15126_1) or (P_lacustris_contig23_6870_1) or (P_lacustris_contig1119_965_1 and P_lacustris_contig1119_964_1) or (P_lacustris_contig1119_964_1) or (P_lacustris_contig1327_2325_1) | -
RXN0-7187 | L-methionine + hydrogen peroxide → L-methionine-(S)-S-oxide + H2O | cytosol | - | - | -
L-methionine:thioredoxin-disulfide S-oxidoreductase | L-methionine-(S)-S-oxide + a reduced thioredoxin → L-methionine + an oxidized thioredoxin + H2O | cytosol | - | (P_lacustris_contig616_12685_1) or (P_lacustris_contig35_9277_1) or (P_lacustris_contig168_4303_1) | -
RXN0-7188 | L-methionine + hydrogen peroxide → L-methionine-(R)-S-oxide + H2O | cytosol | - | - | -
L-selenocysteine selenide-lyase (L-alanine-forming) | L-selenocysteine + a reduced two electron carrier → an oxidized electron carrier + 2 H+ + L-alanine + selenide | cytosol | - | (P_lacustris_contig654_13145_1) or (P_lacustris_contig1194_1454_1) | -
6-O-methylguanine-DNA methyltransferase | an O6-methylguanine in DNA + a [protein]-L-cysteine → a guanine in DNA + a [protein]-S-methyl-L-cysteine | cytosol | - | P_lacustris_contig125_1814_1 | -
RXN-14554 | palmitoyl-CoA + a [protein]-L-cysteine → a [protein]-S-palmitoyl-L-cysteine + CoA | cytosol | - | (P_lacustris_contig95_15886_1) or (P_lacustris_contig28_8202_1) or (P_lacustris_contig231_6917_1) or (P_lacustris_contig331_9035_1) or (P_lacustris_contig1410_2875_1) or (P_lacustris_contig904_15518_1) or (P_lacustris_contig1140_1114_1) or (P_lacustris_contig46_10797_1) or (P_lacustris_contig1433_3014_1) or (P_lacustris_contig533_11761_1) or (P_lacustris_contig2202_6541_1) or (P_lacustris_contig43_10422_1) or (P_lacustris_contig126_1886_1) or (P_lacustris_contig945_15842_1) or (P_lacustris_contig17_4398_1) or (P_lacustris_contig262_7868_1) or (P_lacustris_contig536_11789_1) | -
RXN-17633 | methylglyoxal + a [protein]-L-cysteine → an S-(1-hydroxy-2-oxopropyl)-[protein]-L-cysteine | cytosol | - | - | -
RXN-17634 | an S-(1-hydroxy-2-oxopropyl)-[protein]-L-cysteine + H2O → a [protein]-L-cysteine + (R)-lactate + H+ | cytosol | - | (P_lacustris_contig995_16241_1) or (P_lacustris_contig995_16242_1) or (P_lacustris_contig62_12728_1) | -
LacR | (S)-lactate ⇌ (R)-lactate | cytosol | - | P_lacustris_contig178_4780_1 | -
RXN-22604 | (R)-lactate + H+ ⇌ (R)-lactic acid | cytosol | - | - | -
LacR | (R)-lactic acid ⇌ (S)-lactic acid | cytosol | - | - | -
RXN-17824 | an O4-methylthymine in DNA + a [protein]-L-cysteine → a thymine in DNA + a [protein]-S-methyl-L-cysteine | cytosol | - | P_lacustris_contig125_1814_1 | -
RXN0-7230 | an electron-transfer quinone + choline → an electron-transfer quinol + betaine aldehyde | cytosol | - | (P_lacustris_contig2316_6930_1) or (P_lacustris_contig142_2940_1) or (P_lacustris_contig2190_6448_1) | -
shikimate:NAD+ 3-oxidoreductase | shikimate + NAD(P)+ → 3-dehydroshikimate + NAD(P)H + H+ | cytosol | - | P_lacustris_contig206_5989_1 | -
nitric oxide dioxygenase | 2 nitric oxide + 2 dioxygen + NAD(P)H → 2 nitrate + NAD(P)+ + H+ | cytosol | - | (P_lacustris_contig834_14888_1 and P_lacustris_contig834_14889_1) or (P_lacustris_contig322_8903_1) or (P_lacustris_contig403_10054_1 and P_lacustris_contig403_10055_1) or (P_lacustris_contig834_14889_1) or (P_lacustris_contig403_10054_1) or (P_lacustris_contig1126_1018_1) or (P_lacustris_contig403_10055_1) | -
RXN-14819 | D-glucopyranose 6-phosphate + NAD(P)+ → 6-phospho D-glucono-1,5-lactone + NAD(P)H + H+ | cytosol | - | (P_lacustris_contig9_15464_1) or (P_lacustris_contig241_7250_1) or (P_lacustris_contig9_15463_1) or (P_lacustris_contig9_15464_1 and P_lacustris_contig9_15463_1) | -
NAD(P)H oxidase H2O2-forming | dioxygen + NAD(P)H + H+ → NAD(P)+ + hydrogen peroxide | cytosol | - | (P_lacustris_contig1053_497_1) or (P_lacustris_contig767_14269_1) or (P_lacustris_contig223_6618_1) or (P_lacustris_contig32_8830_1) or (P_lacustris_contig1182_1388_1) or (P_lacustris_contig20_5755_1) or (P_lacustris_contig230_6894_1) or (P_lacustris_contig1448_3080_1) | -
reduced-riboflavin:NADP+ oxidoreductase | riboflavin + NAD(P)H + 2 H+ → reduced riboflavin + NAD(P)+ | cytosol | - | P_lacustris_contig2263_6747_1 | -
Dus1p | NAD(P)H + H+ + a uracil16 in tRNA → a 5,6-dihydrouracil16 in tRNA + NAD(P)+ | cytosol | - | (P_lacustris_contig566_12109_1) or (P_lacustris_contig69_13495_1) or (P_lacustris_contig193_5409_1) or (P_lacustris_contig134_2396_1) or (P_lacustris_contig930_15735_1) or (P_lacustris_contig1435_3023_1) or (P_lacustris_contig134_2395_1) or (P_lacustris_contig134_2395_1 and P_lacustris_contig134_2396_1) | -
Dus1p | H+ + a uracil17 in tRNA + NAD(P)H → a 5,6-dihydrouracil17 in tRNA + NAD(P)+ | cytosol | - | (P_lacustris_contig193_5409_1) or (P_lacustris_contig134_2396_1) or (P_lacustris_contig69_13495_1) or (P_lacustris_contig1435_3023_1) or (P_lacustris_contig566_12109_1) or (P_lacustris_contig930_15735_1) or (P_lacustris_contig134_2395_1) or (P_lacustris_contig134_2395_1 and P_lacustris_contig134_2396_1) | -
Dus2p | a uracil20 in tRNA + NAD(P)H + H+ → a 5,6-dihydrouracil20 in tRNA + NAD(P)+ | cytosol | - | (P_lacustris_contig566_12109_1) or (P_lacustris_contig1550_3649_1) or (P_lacustris_contig69_13495_1) | -
Dus3p | a uracil47 in tRNA + NAD(P)H + H+ → NAD(P)+ + a 5,6-dihydrouracil47 in tRNA | cytosol | - | (P_lacustris_contig1646_4131_1) or (P_lacustris_contig204_5928_1) or (P_lacustris_contig321_8886_1) | -
Dus4p | a uracil20a in tRNA + NAD(P)H + H+ → a 5,6-dihydrouracil20a in tRNA + NAD(P)+ | cytosol | - | P_lacustris_contig193_5409_1 | -
Dus4p | a uracil20b in tRNA + NAD(P)H + H+ → a 5,6-dihydrouracil20b in tRNA + NAD(P)+ | cytosol | - | P_lacustris_contig193_5409_1 | -
Squalene synthase | 2 (2E,6E)-farnesyl diphosphate + NAD(P)H + H+ → squalene + 2 diphosphate + NAD(P)+ | cytosol | - | (P_lacustris_contig350_9304_1) or (P_lacustris_contig895_15417_1) | -
RXN-17335 | aurachin C + dioxygen + NAD(P)H + H+ → 4-hydroxy-2-methyl-3-oxo-4-farnesyl-3,4-dihydroquinoline-1-oxide + NAD(P)+ + H2O | cytosol | - | (P_lacustris_contig1254_1842_1) or (P_lacustris_contig134_2398_1) or (P_lacustris_contig210_6137_1) or (P_lacustris_contig322_8887_1) | -
RXN-18345 | NAD(P)H + H+ + biliverdin-IX β → bilirubin-IX β + NAD(P)+ | cytosol | - | P_lacustris_contig2263_6747_1 | -
RXN66-546 | (3R,5S)-3-hydroxy-1-pyrroline-5-carboxylate + 2 H+ + NAD(P)H → trans-4-hydroxy-L-proline + NAD(P)+ | cytosol | - | (P_lacustris_contig553_11962_1) or (P_lacustris_contig4_9995_1) or (P_lacustris_contig1331_2358_1) or (P_lacustris_contig304_8601_1) | -
citrate synthase | glycolyl-CoA + H2O + oxaloacetate → 1,2-dihydroxypropane-1,2,3-tricarboxylate + CoA + H+ | cytosol | - | P_lacustris_contig372_9600_1 | -
RXN-18092 | glutathione + glycyl-glycine → γ-L-glutamyl-glycylglycine + L-cysteinylglycine | cytosol | - | P_lacustris_contig189_5212_1 | -
RXN-18402 | 2-(glutathion-S-yl)-hydroquinone + glutathione → hydroquinone + glutathione disulfide | cytosol | - | (P_lacustris_contig51_11468_1) or (P_lacustris_contig830_14852_1) | -
RXN-19611 | glutathione + 2,2-dichloroacetate → S-(2-chlorocarboxymethyl)-glutathione + chloride + H+ | cytosol | - | (P_lacustris_contig1092_763_1) or (P_lacustris_contig325_8936_1) or (P_lacustris_contig2386_7161_1) or (P_lacustris_contig322_8898_1) or (P_lacustris_contig256_7705_1) or (P_lacustris_contig16_3879_1) or (P_lacustris_contig587_12354_1) or (P_lacustris_contig132_2294_1) or (P_lacustris_contig113_1053_1) or (P_lacustris_contig78_14391_1) or (P_lacustris_contig138_2676_1) or (P_lacustris_contig1097_785_1) or (P_lacustris_contig494_11250_1) or (P_lacustris_contig643_13002_1) or (P_lacustris_contig24_7190_1) or (P_lacustris_contig55_11921_1) or (P_lacustris_contig98_16119_1) or (P_lacustris_contig1773_4744_1) or (P_lacustris_contig186_5111_1) or (P_lacustris_contig290_8381_1) or (P_lacustris_contig51_11468_1) or (P_lacustris_contig830_14852_1) or (P_lacustris_contig494_11250_1 and P_lacustris_contig256_7705_1) or (P_lacustris_contig132_2294_1 and P_lacustris_contig1516_3461_1) or (P_lacustris_contig2386_7161_1 and P_lacustris_contig494_11250_1 and P_lacustris_contig256_7705_1) or (P_lacustris_contig1128_1029_1) or (P_lacustris_contig1516_3461_1) or (P_lacustris_contig1347_2450_1) | -
chloride transmembrane transporter | chloride [cytosol] + H2O [cytosol] + ATP [cytosol] → chloride [extracellular] + phosphate [cytosol] + H+ [cytosol] + ADP [cytosol] | several | - | (P_lacustris_contig1091_755_1) or (P_lacustris_contig180_4878_1) or (P_lacustris_contig31_8674_1) or (P_lacustris_contig2138_6286_1) or (P_lacustris_contig1156_1199_1) or (P_lacustris_contig782_14418_1) or (P_lacustris_contig399_9953_1) or (P_lacustris_contig732_13947_1) or (P_lacustris_contig108_682_1) or (P_lacustris_contig408_10099_1) or (P_lacustris_contig1324_2309_1) or (P_lacustris_contig299_8485_1) or (P_lacustris_contig489_11168_1) or (P_lacustris_contig59_12392_1) or (P_lacustris_contig1409_2854_1) or (P_lacustris_contig192_5360_1) or (P_lacustris_contig488_11158_1) or (P_lacustris_contig189_5202_1) or (P_lacustris_contig1_36_1) or (P_lacustris_contig192_5362_1) or (P_lacustris_contig113_1053_1) or (P_lacustris_contig394_9890_1) or (P_lacustris_contig732_13947_1 and P_lacustris_contig2138_6286_1) or (P_lacustris_contig192_5360_1 and P_lacustris_contig192_5362_1) or (P_lacustris_contig1780_4783_1) or (P_lacustris_contig288_8317_1) or (P_lacustris_contig1394_2742_1) or (P_lacustris_contig823_14784_1) | -
intracellularly ATP-gated chloride channel | chloride [cytosol] + ATP [cytosol] + H2O [cytosol] ⇌ phosphate [cytosol] + H+ [cytosol] + chloride [extracellular] + ADP [cytosol] | several | - | (P_lacustris_contig782_14418_1) or (P_lacustris_contig1156_1199_1) | -
CPO | an organic molecule + chloride + hydrogen peroxide + H+ → an organochlorine compound + 2 H2O | cytosol | - | P_lacustris_contig187_5142_1 | -
RXN-19612 | S-(2-chlorocarboxymethyl)-glutathione + H2O → chloride + glyoxylate + glutathione + H+ | cytosol | - | - | -
protein-disulfide reductase (glutathione) | 2 glutathione + S-sulfo-L-cysteine → glutathione disulfide + L-cysteine + sulfite + H+ | cytosol | - | (P_lacustris_contig1419_2912_1) or (P_lacustris_contig1128_1029_1) or (P_lacustris_contig11_823_1) | -
RXN-8315 | H+ + sulfite ⇌ hydrogensulfite | cytosol | - | - | -
RXN-20693 | 2 glutathione + an organic hydroperoxide → glutathione disulfide + H2O + an alcohol | cytosol | - | (P_lacustris_contig224_6652_1) or (P_lacustris_contig470_10961_1) or (P_lacustris_contig2185_6437_1) or (P_lacustris_contig553_11958_1) or (P_lacustris_contig360_9460_1) or (P_lacustris_contig307_8633_1) or (P_lacustris_contig175_4637_1) or (P_lacustris_contig131_2232_1) or (P_lacustris_contig2185_6437_1 and P_lacustris_contig224_6652_1 and P_lacustris_contig470_10961_1) or (P_lacustris_contig1889_5198_1) or (P_lacustris_contig417_10240_1) or (P_lacustris_contig302_8580_1) or (P_lacustris_contig1553_3658_1) or (P_lacustris_contig224_6652_1 and P_lacustris_contig2185_6437_1) or (P_lacustris_contig322_8888_1) or (P_lacustris_contig25_7501_1) or (P_lacustris_contig322_8888_1 and P_lacustris_contig131_2232_1) or (P_lacustris_contig836_14904_1) | -
RXN0-7010 | 6-(glutathion-S-yl)-2-methylhydroquinone + glutathione → toluquinol + glutathione disulfide | cytosol | - | (P_lacustris_contig830_14852_1) or (P_lacustris_contig51_11468_1) | -
rxn03702 | 2,3,5,6-tetrachlorohydroquinone + 2 glutathione → 2,3,6-trichlorohydroquinone + chloride + glutathione disulfide | cytosol | - | (P_lacustris_contig51_11468_1) or (P_lacustris_contig830_14852_1) | -
rxn03703 | 2,3,6-trichlorohydroquinone + 2 glutathione → 2,6-dichlorohydroquinone + chloride + glutathione disulfide + H+ | cytosol | - | (P_lacustris_contig51_11468_1) or (P_lacustris_contig830_14852_1) | -
trans-aconitate 3-methyltransferase | S-adenosyl-L-methionine + trans-aconitate → (E)-2-(methoxycarbonylmethyl)butenedioate + S-adenosyl-L-homocysteine | cytosol | - | P_lacustris_contig1808_4908_1 | -
S-adenosyl-L-methionine:tRNA (guanosine18-2'-O)-methyltransferase | S-adenosyl-L-methionine + a guanosine18 in tRNA → S-adenosyl-L-homocysteine + a 2'-O-methylguanosine18 in tRNA + H+ | cytosol | - | (P_lacustris_contig46_10813_1) or (P_lacustris_contig79_14471_1) or (P_lacustris_contig155_3645_1) | -
S-adenosyl-L-methionine:calmodulin-L-lysine 6-N-methyltransferase | S-adenosyl-L-methionine + a [calmodulin] L-lysine → a [calmodulin] N6-methyl-L-lysine + S-adenosyl-L-homocysteine + 2 H+ | cytosol | - | P_lacustris_contig226_6724_1 | -
mRNA (2'-O-methyladenosine-N6-)-methyltransferase | S-adenosyl-L-methionine + a 5'-(N7-methyl 5'-triphosphoguanosine)-(2'-O-methyladenosine)-[mRNA] → a 5'-(N7-methyl 5'-triphosphoguanosine)-(N6,2'-O-dimethyladenosine)-[mRNA] + S-adenosyl-L-homocysteine + H+ | cytosol | - | (P_lacustris_contig334_9054_1) or (P_lacustris_contig1894_5237_1) | -
D-aspartyl/L-isoaspartyl methyltransferase | S-adenosyl-L-methionine + a [protein]-L-β-isoaspartate → S-adenosyl-L-homocysteine + a protein L-β-isoaspartate α-methyl ester | cytosol | - | (P_lacustris_contig17_4417_1) or (P_lacustris_contig424_10344_1) or (P_lacustris_contig1100_851_1) or (P_lacustris_contig571_12173_1) | -
Tetradecanoyl-CoA:glycylpeptide N-tetradecanoyltransferase | myristoyl-CoA + an N-terminal glycyl-[protein] → an N-terminal N-myristoyl-glycyl-[protein] + CoA + H+ | cytosol | - | P_lacustris_contig462_10850_1 | -
2.4.1.198-RXN | UDP-N-acetyl-α-D-glucosamine + a 1-phosphatidyl-1D-myo-inositol → a 6-(N-acetyl-α-D-glucosaminyl)-1-phosphatidyl-1D-myo-inositol + UDP + H+ | cytosol | - | (P_lacustris_contig849_14995_1) or (P_lacustris_contig352_9342_1) or (P_lacustris_contig1764_4697_1) or (P_lacustris_contig48_11073_1) | -
6-(N-acetyl-alpha-D-glucosaminyl)-1-phosphatidyl-1D-myo-inositol acetylhydrolase | a 6-(N-acetyl-α-D-glucosaminyl)-1-phosphatidyl-1D-myo-inositol + H2O → acetate + 6-(α-D-glucosaminyl)-1-phosphatidyl-1D-myo-inositol | cytosol | - | P_lacustris_contig16_3891_1 | -
RXN-22319 | acetic acid ⇌ H+ + acetate | cytosol | - | - | -
6-(alpha-D-glucosaminyl)-1-phosphatidyl-1D-myo-inositol | 6-(α-D-glucosaminyl)-1-phosphatidyl-1D-myo-inositol → 6-(α-D-glucosaminyl)-1D-myo-inositol 1,2-cyclic phosphate + a 1,2-diacyl-sn-glycerol | cytosol | - | P_lacustris_contig11_819_1 | -
PDAT | a 1,2-diacyl-sn-glycerol + a phospholipid → a triacyl-sn-glycerol + a lysophospholipid | cytosol | - | (P_lacustris_contig323_8908_1) or (P_lacustris_contig876_15245_1) | -
RXN-21069 | H2O + a lysophospholipid → a carboxylate + a glycerophosphodiester + H+ | cytosol | - | P_lacustris_contig141_2867_1 | -
RXN-21399 | a triacyl-sn-glycerol + H2O → a diacyl-sn-glycerol + a fatty acid + H+ | cytosol | - | (P_lacustris_contig361_9463_1) or (P_lacustris_contig89_15356_1) or (P_lacustris_contig316_8783_1) or (P_lacustris_contig9_15458_1) or (P_lacustris_contig43_10407_1) or (P_lacustris_contig807_14664_1) | -
SM synthase | a ceramide + a phosphatidylcholine ⇌ a sphingomyelin + a 1,2-diacyl-sn-glycerol | cytosol | - | P_lacustris_contig654_13144_1 | -
neutral sphingomyelinase | a sphingomyelin + H2O → a ceramide + phosphocholine + H+ | cytosol | - | (P_lacustris_contig1490_3315_1) or (P_lacustris_contig1027_323_1) | -
CDP-choline:N-acylsphingosine cholinephosphotransferase | a ceramide + CDP-choline → a sphingomyelin + CMP + H+ | cytosol | - | P_lacustris_contig654_13144_1 | -
RXN-21845 | a 1-phosphatidyl-1D-myo-inositol + a ceramide → a 1,2-diacyl-sn-glycerol + an inositol-phosphoceramide | cytosol | - | (P_lacustris_contig883_15317_1) or (P_lacustris_contig35_9286_1) or (P_lacustris_contig35_9287_1 and P_lacustris_contig35_9286_1) | -
endo-xyloglucan transferase | a donor xyloglucan + an acceptor xyloglucan ⇌ a donor Xyloglucan with cleaved xyloglucanyl segment + an acceptor xyloglucan with xyloglucanyl segment | cytosol | - | (P_lacustris_contig464_10860_1) or (P_lacustris_contig1390_2727_1) or (P_lacustris_contig464_10860_1 and P_lacustris_contig1390_2727_1) | -
Skp1-HyPro GlcNAc-transferase | UDP-N-acetyl-α-D-glucosamine + a [protein]-trans-4-hydroxy-L-proline → a protein-O-(N-acetyl-D-glucosaminyl)-trans-4-hydroxy-L-proline + UDP + H+ | cytosol | - | (P_lacustris_contig894_15405_1) or (P_lacustris_contig261_7834_1) or (P_lacustris_contig337_9087_1) or (P_lacustris_contig1086_717_1) | -
N-acetyl-beta-glucosaminyl-glycoprotein 4-beta-N-acetylgalactosaminyltransferase | UDP-N-acetyl-α-D-galactosamine + an N-acetyl-β-D-glucosaminyl-R ⇌ N-acetyl-β-D-galactosaminyl-(1->4)-N-acetyl-β-D-glucosaminyl-[protein] + H+ + UDP | cytosol | - | P_lacustris_contig1070_630_1 | -
2-hydroxyacylsphingosine 1-beta-galactosyltransferase | UDP-α-D-galactose + a 2-(2-hydroxyacyl)sphingosine → a 1-(β-D-galactosyl)-2-(2-hydroxyacyl)sphingosine + H+ + UDP | cytosol | - | P_lacustris_contig204_5929_1 | -
N-acetylglucosaminyltransferase I | UDP-N-acetyl-α-D-glucosamine + a [protein]-L-asparagine ⇌ a [protein]-N4-(N-acetyl-β-D-glucosaminyl)-L-asparagine + UDP + H+ | cytosol | - | (P_lacustris_contig160_3900_1) or (P_lacustris_contig1083_706_1) or (P_lacustris_contig192_5354_1) or (P_lacustris_contig47_10944_1) or (P_lacustris_contig586_12348_1) or (P_lacustris_contig281_8225_1 and P_lacustris_contig281_8226_1) or (P_lacustris_contig1839_5013_1) | -
Jack-bean glycopeptidase | a [protein]-N4-(N-acetyl-β-D-glucosaminyl)-L-asparagine + H2O → N-acetyl-β-glucosaminylamine + a [protein]-L-aspartate + H+ | cytosol | - | (P_lacustris_contig213_6274_1) or (P_lacustris_contig330_9019_1) or (P_lacustris_contig1099_797_1) or (P_lacustris_contig1976_5599_1) or (P_lacustris_contig149_3305_1) | -
ATP:N-acetyl-D-galactosamine 1-phosphotransferase | ATP + N-acetyl-D-galactosamine → N-acetyl-α-D-galactosamine 1-phosphate + ADP + H+ | cytosol | - | P_lacustris_contig554_11969_1 | -
2.7.11.10-RXN | ATP + an IκB protein ⇌ ADP + a phosphorylated IκB protein | cytosol | - | (P_lacustris_contig2030_5895_1) or (P_lacustris_contig243_7315_1) or (P_lacustris_contig273_8092_1) or (P_lacustris_contig221_6554_1) or (P_lacustris_contig273_8091_1) or (P_lacustris_contig1672_4273_1) | -
ATP:rhodopsin phosphotransferase | a rhodopsin + ATP ⇌ a phosphorhodopsin + ADP | cytosol | - | P_lacustris_contig1199_1478_1 | -
ADRBK1 | ATP + a β-adrenergic receptor ⇌ ADP + a phosphorylated β-adrenergic receptor | cytosol | - | (P_lacustris_contig1199_1478_1) or (P_lacustris_contig2319_6935_1) | -
G protein-coupled receptor kinase | ATP + a G protein-coupled receptor ⇌ ADP + a phosphorylated G protein-coupled receptor | cytosol | - | (P_lacustris_contig178_4777_1) or (P_lacustris_contig1199_1478_1) or (P_lacustris_contig1200_1531_1) | -
ATP:myosin-light-chain O-phosphotransferase | ATP + a [myosin light-chain] L-serine ⇌ a [myosin light-chain] L-serine phosphate + ADP + H+ | cytosol | - | (P_lacustris_contig822_14775_1 and P_lacustris_contig83_14842_1) or (P_lacustris_contig1495_3335_1) or (P_lacustris_contig1089_729_1) or (P_lacustris_contig950_15892_1) or (P_lacustris_contig1221_1661_1) or (P_lacustris_contig506_11409_1 and P_lacustris_contig213_6277_1) | -
ATP:phosphorylase-b phosphotransferase | a phosphorylase b + 2 ATP ⇌ a phosphorylase a + 2 ADP | cytosol | - | P_lacustris_contig642_12992_1 | -
ATP:[elongation factor 2] phosphotransferase | ATP + elongation factor 2 ⇌ ADP + phosphorylated elongation-factor 2 | cytosol | - | (P_lacustris_contig854_15050_1) or (P_lacustris_contig1409_2855_1) or (P_lacustris_contig258_7747_1) | -
2.7.11.13-RXN | ATP + a protein containing an (L-serine/L-threonine)-L-proline motif → ADP + a protein containing a phosphorylated (L-serine/L-threonine)-L-proline motif + H+ | cytosol | - | (P_lacustris_contig29_8379_1) or (P_lacustris_contig99_16191_1) or (P_lacustris_contig1623_4025_1) or (P_lacustris_contig759_14189_1 and P_lacustris_contig759_14188_1 and P_lacustris_contig916_15611_1) or (P_lacustris_contig29_8377_1) or (P_lacustris_contig239_7171_1) or (P_lacustris_contig566_12110_1) or (P_lacustris_contig239_7170_1) or (P_lacustris_contig544_11875_1) or (P_lacustris_contig961_15969_1) or (P_lacustris_contig994_16228_1) or (P_lacustris_contig46_10821_1) or (P_lacustris_contig500_11351_1) or (P_lacustris_contig186_5105_1) or (P_lacustris_contig174_4591_1) or (P_lacustris_contig243_7315_1) or (P_lacustris_contig273_8092_1) or (P_lacustris_contig221_6554_1) or (P_lacustris_contig1802_4895_1) or (P_lacustris_contig2030_5895_1) or (P_lacustris_contig273_8091_1) or (P_lacustris_contig239_7170_1 and P_lacustris_contig961_15969_1 and P_lacustris_contig239_7171_1) or (P_lacustris_contig1623_4025_1 and P_lacustris_contig29_8377_1) or (P_lacustris_contig651_13114_1) or (P_lacustris_contig1133_1073_1) or (P_lacustris_contig285_8291_1) or (P_lacustris_contig1055_515_1) or (P_lacustris_contig1743_4614_1) or (P_lacustris_contig759_14188_1 and P_lacustris_contig916_15611_1) | -